A KEGG organism pathway
Organism: Corynebacterium aquilae (Prokaryotes > Bacteria > Actinomycetota > Corynebacterium)
Genes are placed on KEGG's reference pathway by orthology. The organism may not use every step.

Interactions and regulation (reference wiring, genes placed by orthology):
- Key: -> activation, -| inhibition, => induced expression, =| repressed expression, --- binding, -+- dissociation, ..> indirect effect, -/- lost interaction, ... state change.
- CAQU_05325 [iscS] -> CAQU_02670 [TST]/CAQU_06055 [TST]/CAQU_11385 [TST]
- CAQU_05325 [iscS] -> CAQU_00220 [moeZR]

Genes:
- CAQU_05325: cysteine desulfurase [K04487; EC 2.8.1.7]
- CAQU_02670: thiosulfate sulfurtransferase [K01011; EC 2.8.1.1, 2.8.1.2]
- CAQU_06055: hypothetical protein [K01011; EC 2.8.1.1, 2.8.1.2]
- CAQU_11385: sulfultransferase [K01011; EC 2.8.1.1, 2.8.1.2]
- CAQU_05330: thiouridylase [K00566; EC 2.8.1.13]
- CAQU_00220: hypothetical protein [K21147; EC 2.7.7.80, 2.7.7.-, 2.8.1.11, 2.8.1.-]
- CAQU_00210: hypothetical protein [K03154]

The pathway described above: Sulfur relay system - Corynebacterium aquilae
KEGG pathway caqu04122
Class: Genetic Information Processing > Folding, sorting and degradation
